EMBL GEMs Thioflexothrix psekupsii D3: Carbohydrates and related molecules
Organism: Thioflexothrix psekupsii D3
4 reactions and 3 genes.
The model file names no subsystems; reactions are grouped by the subsystem or pathway that their identifiers have in BiGG, VMH, KEGG or MetaCyc, so a group may be only a fragment of its pathway.

1. FORAMD, EC 3.5.1.49
   H2O + Formamide => Formate + Ammonium  (cytosol)
   Genes: WP_086487152.1

2. Glyoxalate carboligase (GLXCBL), EC 4.1.1.47
   2 Glyoxylate + H+ => CO2 + 2 Hydroxy 3 oxopropanoate  (cytosol)

3. 2 hydroxy 3 oxopropionate reductase  NAD (HOXPRx), EC 1.1.1, 1.1.1.60
   (R)-Glycerate + NAD+ <=> H+ + NADH + 2 Hydroxy 3 oxopropanoate  (cytosol)
   Genes: WP_086486813.1

4. Methyl cis aconitase (MCA)
   2-Methylcitrate <=> Methylisocitrate  (cytosol)
   Genes: WP_086489713.1

Genes: WP_086487152.1, WP_086486813.1, WP_086489713.1